Organism: Eoetvoesiella caeni. Proteins placed by automatic annotation (unreviewed entries).

Sub-pathway: isopentenyl diphosphate from 1-deoxy-D-xylulose 5-phosphate
Step 1 of 6: 1-deoxy-D-xylulose-5-phosphate reductoisomerase (EC 1.1.1.267). Genes: dxr (DFR37_101133, A0A366HJ92)
  2-C-methyl-D-erythritol 4-phosphate + NADP(+) = 1-deoxy-D-xylulose 5-phosphate + NADPH + H(+) [RHEA:13717]
Step 2 of 6: 2-C-methyl-D-erythritol 4-phosphate cytidylyltransferase (EC 2.7.7.60). Genes: ispD (DFR37_101640, A0A366HKP3)
  2-C-methyl-D-erythritol 4-phosphate + CTP + H(+) = 4-CDP-2-C-methyl-D-erythritol + diphosphate [RHEA:13429]
Step 3 of 6: 4-(cytidine 5'-diphospho)-2-C-methyl-D-erythritol kinase (EC 2.7.1.148). Genes: ispE (DFR37_108154, A0A366H741)
  4-CDP-2-C-methyl-D-erythritol + ATP = 4-CDP-2-C-methyl-D-erythritol 2-phosphate + ADP + H(+) [RHEA:18437]
Step 4 of 6: 2-C-methyl-D-erythritol 2,4-cyclodiphosphate synthase (EC 4.6.1.12). Genes: ispF (DFR37_101639, A0A366HLQ4)
  4-CDP-2-C-methyl-D-erythritol 2-phosphate = 2-C-methyl-D-erythritol 2,4-cyclic diphosphate + CMP [RHEA:23864]
Step 5 of 6: (E)-4-hydroxy-3-methylbut-2-enyl-diphosphate synthase (flavodoxin) (EC 1.17.7.3). Genes: ispG (DFR37_103417, A0A366HF48)
  (2E)-4-hydroxy-3-methylbut-2-enyl diphosphate + oxidized [flavodoxin] + H2O + 2 H(+) = 2-C-methyl-D-erythritol 2,4-cyclic diphosphate + reduced [flavodoxin] [RHEA:43604]
Step 6 of 6: 4-hydroxy-3-methylbut-2-enyl diphosphate reductase (EC 1.17.7.4). Genes: ispH (DFR37_101532, A0A366HKB8)
  dimethylallyl diphosphate + 2 oxidized [2Fe-2S]-[ferredoxin] + H2O = (2E)-4-hydroxy-3-methylbut-2-enyl diphosphate + 2 reduced [2Fe-2S]-[ferredoxin] + 2 H(+) [RHEA:24825]
  isopentenyl diphosphate + 2 oxidized [2Fe-2S]-[ferredoxin] + H2O = (2E)-4-hydroxy-3-methylbut-2-enyl diphosphate + 2 reduced [2Fe-2S]-[ferredoxin] + 2 H(+) [RHEA:24488]

Pathway: isopentenyl diphosphate biosynthesis via DXP pathway (isoprenoid biosynthesis) in Eoetvoesiella caeni.
